L-arginine biosynthesis in Peptostreptococcus russellii

Class: Amino-acid biosynthesis. Proteins placed by automatic annotation (unreviewed entries).

Sub-pathway: carbamoyl phosphate from bicarbonate
Step 1 of 1: carbamoyl-phosphate synthase (glutamine-hydrolyzing) (EC 6.3.5.5). Genes: carA (SAMN05216454_1105, A0A1H8IYE9), carA (UF10_07715, A0A2P7PZL8)
  hydrogencarbonate + L-glutamine + 2 ATP + H2O = carbamoyl phosphate + L-glutamate + 2 ADP + phosphate + 2 H(+) [RHEA:18633]
  L-glutamine + H2O = L-glutamate + NH4(+) [RHEA:15889]
Step 1 of 1: carbamoyl-phosphate synthase (glutamine-hydrolyzing) (EC 6.3.5.5); carbamoyl-phosphate synthase (ammonia) (EC 6.3.4.16). Genes: carB (SAMN05216454_1104, A0A1H8IXW5), carB (UF10_07720, A0A2P7PZM6)
  hydrogencarbonate + L-glutamine + 2 ATP + H2O = carbamoyl phosphate + L-glutamate + 2 ADP + phosphate + 2 H(+) [RHEA:18633]
  hydrogencarbonate + NH4(+) + 2 ATP = carbamoyl phosphate + 2 ADP + phosphate + 2 H(+) [RHEA:18029]

Sub-pathway: L-arginine from L-ornithine and carbamoyl phosphate
Step 2 of 3: argininosuccinate synthase (EC 6.3.4.5). Genes: argG (SAMN05216454_10564, A0A1H8H9S2), argG (UF10_08600, A0A2P7PYW6)
  L-citrulline + L-aspartate + ATP = 2-(N(omega)-L-arginino)succinate + AMP + diphosphate + H(+) [RHEA:10932]
Step 3 of 3: argininosuccinate lyase (EC 4.3.2.1). Genes: argH (SAMN05216454_10563, A0A1H8H9Z7), argH (UF10_08605, A0A2P7PYW8)
  2-(N(omega)-L-arginino)succinate = fumarate + L-arginine [RHEA:24020]
